Organism: Amazona collaria. Proteins placed by automatic annotation (unreviewed entries).

Sub-pathway: acetoacetate from (S)-3-hydroxy-3-methylglutaryl-CoA
Step 1 of 1: hydroxymethylglutaryl-CoA lyase (EC 4.1.3.4). Genes: ENSACOG00000008465.1 (A0A8B9FMQ3), ENSACOG00000015543.1 (A0A8B9GDY9)
  (3S)-3-hydroxy-3-methylglutaryl-CoA = acetoacetate + acetyl-CoA [RHEA:24404]

Pathway: (S)-3-hydroxy-3-methylglutaryl-CoA degradation (metabolic intermediate metabolism) in Amazona collaria.
